Fatty acid beta-oxidation in Corynebacterium lipophiloflavum DSM 44291

Class: Lipid metabolism. Proteins placed by automatic annotation (unreviewed entries).

Member: enoyl-CoA hydratase (EC 4.2.1.17); 3-hydroxyacyl-CoA dehydrogenase (EC 1.1.1.35). Genes: HMPREF0298_1044 (C0XRH4)
  a (3S)-3-hydroxyacyl-CoA = a (2E)-enoyl-CoA + H2O [RHEA:16105]
  a (3S)-3-hydroxyacyl-CoA + NAD(+) = a 3-oxoacyl-CoA + NADH + H(+) [RHEA:22432]
  a 4-saturated-(3S)-3-hydroxyacyl-CoA = a (3E)-enoyl-CoA + H2O [RHEA:20724]
